Organism: Gracilinema caldarium DSM 7334. Proteins placed by automatic annotation (unreviewed entries).

Other members. Genes: Spica_0553 (F8F060)

Pathway: menaquinone biosynthesis (quinol/quinone metabolism) in Gracilinema caldarium DSM 7334.
